Histidine metabolism - Bacillus bombysepticus
KEGG pathway bby00340
Organism: Bacillus bombysepticus (Prokaryotes > Bacteria > Bacilli > Bacillus)
Projected from a reference pathway through KEGG orthologs, so not all of it need apply to this organism.
Class: Metabolism > Amino acid metabolism

Histidine biosynthesis, PRPP => histidine (module M00026, complete in this genome):
(1) 5-Phospho-alpha-D-ribose 1-diphosphate <=> 1-(5-Phospho-D-ribosyl)-ATP. 1-(5-Phospho-D-ribosyl)-ATP + Diphosphate <=> ATP + 5-Phospho-alpha-D-ribose 1-diphosphate (R01071, EC 2.4.2.17). Catalysed by ATP phosphoribosyltransferase: CY96_06195; ATP phosphoribosyltransferase regulatory subunit: CY96_06190.
(2) 1-(5-Phospho-D-ribosyl)-ATP => Phosphoribosyl-AMP. 1-(5-Phospho-D-ribosyl)-ATP + H2O <=> Phosphoribosyl-AMP + Diphosphate (R04035, EC 3.6.1.31). Catalysed by phosphoribosyl-ATP pyrophosphohydrolase: CY96_06230.
(3) Phosphoribosyl-AMP => 5-(5-Phospho-D-ribosylaminoformimino)-1-(5-phosphoribosyl)-imidazole-4-carboxamide. Phosphoribosyl-AMP + H2O <=> 5-(5-Phospho-D-ribosylaminoformimino)-1-(5-phosphoribosyl)-imidazole-4-carboxamide (R04037, EC 3.5.4.19). Catalysed by phosphoribosyl-AMP cyclohydrolase: CY96_06225.
(4) 5-(5-Phospho-D-ribosylaminoformimino)-1-(5-phosphoribosyl)-imidazole-4-carboxamide <=> N-(5'-Phospho-D-1'-ribulosylformimino)-5-amino-1-(5''-phospho-D-ribosyl)-4-imidazolecarboxamide (R04640, EC 5.3.1.16). Catalysed by phosphoribosylformimino-5-aminoimidazole carboxamide ribotide isomerase: CY96_06215.
(5) N-(5'-Phospho-D-1'-ribulosylformimino)-5-amino-1-(5''-phospho-D-ribosyl)-4-imidazolecarboxamide => D-erythro-1-(Imidazol-4-yl)glycerol 3-phosphate. N-(5'-Phospho-D-1'-ribulosylformimino)-5-amino-1-(5''-phospho-D-ribosyl)-4-imidazolecarboxamide + L-Glutamine <=> D-erythro-1-(Imidazol-4-yl)glycerol 3-phosphate + 1-(5'-Phosphoribosyl)-5-amino-4-imidazolecarboxamide + L-Glutamate (R04558, EC 4.3.2.10). Catalysed by imidazole glycerol-phosphate synthase subunit HisF: CY96_06220; imidazole glycerol-phosphate synthase subunit HisH: CY96_06210.
(6) D-erythro-1-(Imidazol-4-yl)glycerol 3-phosphate => 3-(Imidazol-4-yl)-2-oxopropyl phosphate. D-erythro-1-(Imidazol-4-yl)glycerol 3-phosphate <=> 3-(Imidazol-4-yl)-2-oxopropyl phosphate + H2O (R03457, EC 4.2.1.19). Catalysed by imidazoleglycerol-phosphate dehydratase: hisB (CY96_06205).
(7) 3-(Imidazol-4-yl)-2-oxopropyl phosphate <=> L-Histidinol phosphate. L-Histidinol phosphate + 2-Oxoglutarate <=> 3-(Imidazol-4-yl)-2-oxopropyl phosphate + L-Glutamate (R03243, EC 2.6.1.9). Catalysed by histidinol-phosphate aminotransferase: CY96_06760, CY96_13555.
(8) L-Histidinol phosphate => L-Histidinol. L-Histidinol phosphate + H2O <=> L-Histidinol + Orthophosphate (R03013, EC 3.1.3.15). Catalysed by histidinol-phosphatase (PHP family): CY96_06235.
(9) L-Histidinol => L-Histidinal. L-Histidinol + NAD+ <=> L-Histidinal + NADH + H+ (R03012, EC 1.1.1.23). Catalysed by histidinol dehydrogenase: CY96_06200.
(10) L-Histidinal => L-Histidine. L-Histidinal + H2O + NAD+ <=> L-Histidine + NADH + H+ (R01163, EC 1.1.1.23). Catalysed by histidinol dehydrogenase: CY96_06200.

Histidine degradation, histidine => N-formiminoglutamate => glutamate (module M00045, complete in this genome):
(1) L-Histidine => Urocanate. L-Histidine <=> Urocanate + Ammonia (R01168, EC 4.3.1.3). Catalysed by histidine ammonia-lyase: CY96_17240.
(2) Urocanate => 4-Imidazolone-5-propanoate. 4-Imidazolone-5-propanoate <=> Urocanate + H2O (R02914, EC 4.2.1.49). Catalysed by urocanate hydratase: CY96_17235.
(3) 4-Imidazolone-5-propanoate => N-Formimino-L-glutamate. 4-Imidazolone-5-propanoate + H2O <=> N-Formimino-L-glutamate (R02288, EC 3.5.2.7). Catalysed by imidazolonepropionase: CY96_17230.
(4) N-Formimino-L-glutamate => N-Formyl-L-glutamate. Reaction R02286. No gene is listed for this step.
(5) N-Formyl-L-glutamate => L-Glutamate. Reaction R00525. No gene is listed for this step.
Alternative to steps 4-5: N-Formimino-L-glutamate => L-Glutamate. N-Formimino-L-glutamate + H2O <=> L-Glutamate + Formamide (R02285, EC 3.5.3.8). Catalysed by formiminoglutamase: CY96_17225.

Further reactions:
Imidazole-4-acetaldehyde => Imidazole-4-acetate. Imidazole-4-acetaldehyde + NAD+ + H2O <=> Imidazole-4-acetate + NADH + H+ (R04065, EC 1.2.1.3). Catalysed by aldehyde dehydrogenase (NAD+): CY96_05595, CY96_12925, CY96_16765.
N-Methylhistamine => Methylimidazole acetaldehyde. N-Methylhistamine + H2O + Oxygen <=> Methylimidazole acetaldehyde + Ammonia + Hydrogen peroxide (R04674, EC 1.4.3.4). Catalysed by monoamine oxidase: CY96_08710, CY96_09165.

Modules complete in this genome:
Histidine biosynthesis, PRPP => histidine (M00026)
Histidine degradation, histidine => N-formiminoglutamate => glutamate (M00045)
